MapMan bin: Cellular respiration > oxidative phosphorylation > NADH dehydrogenase complex > non-core modules > beta subcomplex > component NDUFB1
Species: Beta vulgaris
Database: MapMan bin assignment (PLAZA 5.0)
Identifier: 2.4.1.4.2.1
Parent bin: Cellular respiration > oxidative phosphorylation > NADH dehydrogenase complex > non-core modules > beta subcomplex

Genes assigned to this bin (1):
- EL10Ac4g07614
